Pathway: Biotin metabolism - Bacteroidales bacterium CF
KEGG pathway bacc00780
Organism: Bacteroidales bacterium CF (Prokaryotes > Bacteria > Bacteroidota > unclassified Bacteroidales)
Projected from a reference pathway through KEGG orthologs, so not all of it need apply to this organism.
Class: Metabolism > Metabolism of cofactors and vitamins

[Pimeloyl-ACP biosynthesis, BioC-BioH pathway, malonyl-ACP => pimeloyl-ACP (module M00572, partly present)]
1. Malonyl-[acyl-carrier protein] => Malonyl-[acp] methyl ester. Reaction R09543. No gene is listed for this step.
2. Malonyl-[acp] methyl ester => 3-Ketoglutaryl-[acp] methyl ester. Malonyl-[acp] methyl ester + Malonyl-[acyl-carrier protein] <=> 3-Ketoglutaryl-[acp] methyl ester + CO2 + Acyl-carrier protein (R10115, EC 2.3.1.179, 2.3.1.41). Catalysed by 3-oxoacyl-[acyl-carrier-protein] synthase I: fabB (BRDCF_p1257); 3-oxoacyl-[acyl-carrier-protein] synthase II: fabF (BRDCF_p407), BRDCF_p1789.
3. 3-Ketoglutaryl-[acp] methyl ester => 3-Hydroxyglutaryl-[acp] methyl ester. 3-Ketoglutaryl-[acp] methyl ester + NADPH + H+ <=> 3-Hydroxyglutaryl-[acp] methyl ester + NADP+ (R10116, EC 1.1.1.100). Catalysed by 3-oxoacyl-[acyl-carrier protein] reductase: fabG (BRDCF_p1258), BRDCF_p1307.
4. 3-Hydroxyglutaryl-[acp] methyl ester => Enoylglutaryl-[acp] methyl ester. 3-Hydroxyglutaryl-[acp] methyl ester <=> Enoylglutaryl-[acp] methyl ester + H2O (R10117, EC 4.2.1.59). Catalysed by 3-hydroxyacyl-[acyl-carrier-protein] dehydratase: BRDCF_p1245.
5. Enoylglutaryl-[acp] methyl ester => Glutaryl-[acp] methyl ester. Enoylglutaryl-[acp] methyl ester + NADPH + H+ <=> Glutaryl-[acp] methyl ester + NADP+ (R10118, EC 1.3.1.10). Catalysed by enoyl-[acyl-carrier protein] reductase I: fabI2 (BRDCF_p1423).
6. Glutaryl-[acp] methyl ester => 3-Ketopimeloyl-[acp] methyl ester. Glutaryl-[acp] methyl ester + Malonyl-[acyl-carrier protein] <=> 3-Ketopimeloyl-[acp] methyl ester + CO2 + Acyl-carrier protein (R10119, EC 2.3.1.179, 2.3.1.41). Catalysed by 3-oxoacyl-[acyl-carrier-protein] synthase I: fabB; 3-oxoacyl-[acyl-carrier-protein] synthase II: fabF, BRDCF_p1789.
7. 3-Ketopimeloyl-[acp] methyl ester => 3-Hydroxypimeloyl-[acp] methyl ester. 3-Ketopimeloyl-[acp] methyl ester + NADPH + H+ <=> 3-Hydroxypimeloyl-[acp] methyl ester + NADP+ (R10120, EC 1.1.1.100). Catalysed by 3-oxoacyl-[acyl-carrier protein] reductase: fabG, BRDCF_p1307.
8. 3-Hydroxypimeloyl-[acp] methyl ester => Enoylpimeloyl-[acp] methyl ester. 3-Hydroxypimeloyl-[acp] methyl ester <=> Enoylpimeloyl-[acp] methyl ester + H2O (R10121, EC 4.2.1.59). Catalysed by 3-hydroxyacyl-[acyl-carrier-protein] dehydratase: BRDCF_p1245.
9. Enoylpimeloyl-[acp] methyl ester => Pimeloyl-[acyl-carrier protein] methyl ester. Enoylpimeloyl-[acp] methyl ester + NADPH + H+ <=> Pimeloyl-[acyl-carrier protein] methyl ester + NADP+ (R10122, EC 1.3.1.10). Catalysed by enoyl-[acyl-carrier protein] reductase I: fabI2.
10. Pimeloyl-[acyl-carrier protein] methyl ester => Pimeloyl-[acyl-carrier protein]. Reaction R09725. No gene is listed for this step.

[Biotin biosynthesis, pimeloyl-ACP/CoA => biotin (module M00123, partly present)]
1. Pimeloyl-[acyl-carrier protein] => 8-Amino-7-oxononanoate. Pimeloyl-[acyl-carrier protein] + L-Alanine <=> 8-Amino-7-oxononanoate + Acyl-carrier protein + CO2 (R10124, EC 2.3.1.47). Catalysed by 8-amino-7-oxononanoate synthase: bioF (BRDCF_p1152).
2. New starting compound: Pimeloyl-CoA => 8-Amino-7-oxononanoate. Pimeloyl-CoA + L-Alanine <=> 8-Amino-7-oxononanoate + CoA + CO2 (R03210, EC 2.3.1.47). Catalysed by 8-amino-7-oxononanoate synthase: bioF.
3. 8-Amino-7-oxononanoate => 7,8-Diaminononanoate. Reaction R03231. No gene is listed for this step.
4. 7,8-Diaminononanoate => Dethiobiotin. Reaction R03182. No gene is listed for this step.
5. Dethiobiotin => Biotin. Dethiobiotin + Sulfur donor + 2 S-Adenosyl-L-methionine + 2 e- + 2 H+ <=> Biotin + 2 L-Methionine + 2 5'-Deoxyadenosine (R01078, EC 2.8.1.6). Catalysed by biotin synthase: bioB (BRDCF_p1848).

[Further reactions]
Biotin => Biotinyl-5'-AMP. ATP + Biotin <=> Diphosphate + Biotinyl-5'-AMP (R01074, EC 6.3.4.15). Catalysed by BirA family transcriptional regulator, biotin operon repressor / biotin---[acetyl-CoA-carboxylase] ligase: birA (BRDCF_p1386).
Biotinyl-5'-AMP => Holo-[carboxylase]. Biotinyl-5'-AMP + Apo-[carboxylase] <=> AMP + Holo-[carboxylase] (R05145, EC 6.3.4.15). Catalysed by BirA family transcriptional regulator, biotin operon repressor / biotin---[acetyl-CoA-carboxylase] ligase: birA.
